# MAEA
Organism: Homo sapiens

Predicted complexes listed under this subunit:
- YPEL5, RANBP10, MAEA, MKLN1 [hu.MAP3]
- FLOT1, RAB5C, SLC25A11, LMAN2, CA9, MAEA, CERS2 [Havugimana2012]